Organism: Nymphaea colorata

Inferred computationally, by protein orthology, from the curated rice pathway; names of forms and residue numbers follow that pathway's proteins.

Steps (the source gives no order):

Reaction 1: isochorismate synthase, plastid stroma
CRSM => isochorismate
Takes place in: plastid stroma
Enzyme or catalyst: NC6G0256130, isochorismate synthase activity (EC 5.4.4.2)
Where:
  CRSM = chorismic acid
  isochorismate = isochorismic acid

Reaction 2: Phenylalanine ammonia-lyase
L-Phe => NH3 + trans-cinnamate
Takes place in: cytosol
Enzyme or catalyst: Homologues of phenylalanine ammonia-lyase (LOC_OS04G43760.1), phenylalanine ammonia-lyase activity (EC 4.3.1.24)
Where:
  L-Phe = L-phenylalanine zwitterion
  trans-cinnamate = trans-cinnamic acid
  Homologues of phenylalanine ammonia-lyase (LOC_OS04G43760.1) = any of NC4G0237070, NC12G0249400
Follows, from another pathway: aromatic amino acid transferase
Leads on, in another pathway, to: Trans-cinnamate 4-monooxygenase

Participating genes (3): NC12G0249400, NC4G0237070, NC6G0256130

Name of the pathway: Salicylate biosynthesis
Plant Reactome R-NCO-1119261; GO: salicylic acid biosynthetic process (GO:0009697)

Parent pathway: Secondary metabolism